Lysine biosynthesis in unclassified Ruminococcaceae (metagenomic species pangenome msp_1296c)
Subsystem of Gut microbiome atlas model msp_1296c, a genome-scale metabolic model of unclassified Ruminococcaceae (metagenomic species pangenome msp_1296c). It holds 14 reactions.
The model file names no subsystems; reactions are grouped by the subsystem or pathway that their identifiers have in BiGG, VMH, KEGG or MetaCyc, so a group may be only a fragment of its pathway.

- 2-Oxoglutarate + L-2-Aminoadipate ⇌ L-Glutamate + 2-Oxoadipate in the cytosol. L-2-Aminoadipate:2-oxoglutarate aminotransferase (EC 2.6.1.39), no gene assigned.
- 2-Oxoglutarate + N-acetyl-LL-2,6-diaminopimelate ⇌ L-Glutamate + L-2-Acetamido-6-oxopimelate in the cytosol. Acetyl-L,L-diaminopimelate aminotransferase (EC 2.6.1.-), no gene assigned.
- 2-Oxoglutarate + N-Succinyl-L-2,6-diaminopimelate ⇌ L-Glutamate + N-Succinyl-L-2-amino-6-oxopimelate in the cytosol. N-Succinyl-L-2,6-diaminoheptanedioate:2-ocoglytarate (EC 2.6.1.17), no gene assigned.
- H2O + Acetyl-CoA + tetrahydrodipicolinate ⇌ CoA + L-2-Acetamido-6-oxopimelate in the cytosol. Acetyl-CoA:L-2,3,4,5-tetrahydrodipicolinate N2-acetyltransferase (EC 2.3.1.89), no gene assigned.
- H2O + N-acetyl-LL-2,6-diaminopimelate → Acetate + LL-2,6-Diaminopimelate in the cytosol. N6-Acetyl-LL-2,6-diaminoheptanedioate amidohydrolase (EC 3.5.1.47), no gene assigned.
- H2O + N-Succinyl-L-2,6-diaminopimelate ⇌ Succinate + LL-2,6-Diaminopimelate in the cytosol. N-Succinyl-LL-2,6-diaminoheptanedioate amidohydrolase (EC 3.5.1.18), no gene assigned.
- LL-2,6-Diaminopimelate ⇌ meso-2,6-Diaminopimelate in the cytosol. LL-2,6-Diaminoheptanedioate 2-epimerase (EC 5.1.1.7), no gene assigned.
- H+ + meso-2,6-Diaminopimelate → CO2 + L-Lysine in the cytosol. meso-2,6-Diaminoheptanedioate carboxy-lyase (EC 4.1.1.20), no gene assigned.
- NADH + 2-Oxoglutarate + L-Lysine + H+ → H2O + NAD + Saccharopine in the cytosol. N6-(L-1,3-Dicarboxypropyl)-L-lysine:NAD+ oxidoreductase (EC 1.5.1.7), no gene assigned.
- H2O + NADP + meso-2,6-Diaminopimelate ⇌ NADPH + NH3 + H+ + L-2-Amino-6-oxopimelate in the cytosol. meso-2,6-diaminoheptanedioate:NADP+ oxidoreductase (deaminating) (EC 1.4.1.16), no gene assigned.
- ATP + meso-2,6-Diaminopimelate + UDP-N-acetylmuramoyl-L-alanyl-D-glutamate → ADP + Phosphate + H+ + UDP-N-acetylmuramoyl-L-alanyl-D-gamma-glutamyl-meso-2-6-diaminopimelate in the cytosol. UDP-N-acetylmuramoyl-L-alanyl-D-glutamate:meso-2,6- (EC 6.3.2.13), no gene assigned.
- ATP + Ala-Ala + UDP-N-acetylmuramoyl-L-alanyl-D-gamma-glutamyl-meso-2-6-diaminopimelate → ADP + Phosphate + H+ + UDP-N-acetylmuramoyl-L-alanyl-D-glutamyl-6-carboxy-L-lysyl-D-alanyl- D-alanine in the cytosol. UDP-N-acetylmuramoyl-L-alanyl-D-glutamyl-meso-2,6- (EC 6.3.2.10, 6.3.2.15), no gene assigned.
- NAD + tetrahydrodipicolinate ⇌ NADH + H+ + Dihydrodipicolinate in the cytosol. 2,3,4,5-Tetrahydrodipicolinate:NAD+ oxidoreductase (EC 1.3.1.26), no gene assigned.
- NADP + tetrahydrodipicolinate ⇌ NADPH + H+ + Dihydrodipicolinate in the cytosol. 2,3,4,5-Tetrahydrodipicolinate:NADP+ oxidoreductase (EC 1.3.1.26), no gene assigned.